Organism: Tarenaya hassleriana
Source: MapMan bin assignment (PLAZA 5.0)

Genes assigned to this bin (1):
- THA.LOC104813622

MapMan bin: Photosynthesis > photophosphorylation > photosystem II > assembly > psbA-translation activator (HCF173)
Identifier: 1.1.1.3.19
Parent bin: Photosynthesis > photophosphorylation > photosystem II > assembly
